DNA replication in Sphingorhabdus rigui

Class: Genetic information processing. Proteins placed by automatic annotation (unreviewed entries).

Member: ribonucleoside-diphosphate reductase (EC 1.17.4.1). Genes: GGR91_000315 (A0A840AWW1), GGR91_000316 (A0A840B0F7)
  a 2'-deoxyribonucleoside 5'-diphosphate + [thioredoxin]-disulfide + H2O = a ribonucleoside 5'-diphosphate + [thioredoxin]-dithiol [RHEA:23252]
